One subsystem of Methylocystis_hirsuta (SergioBordel/ModelsMethanotrophs), a genome-scale metabolic model of Methylocystis hirsuta: 10 reactions and 7 genes.
The model file names no subsystems; reactions are grouped by the subsystem or pathway that their identifiers have in BiGG, VMH, KEGG or MetaCyc, so a group may be only a fragment of its pathway.

1. ATP 2 amino 4 hydroxy 6 hydroxymethyl 7 8 dihydropteridine 6 pyrophosphotransferase, EC 2.7.6.3
   ATP + 6-hydroxymethyl dihydropterin <=> AMP + H+ + 2-Amino-4-hydroxy-6-hydroxymethyl-7-8-dihydropteridinediphosphate  (cytosol_0)

2. 2 amino 4 hydroxy 6 hydroxymethyl 7 8 dihydropteridine diphosphate 4 aminobenzoate 2 amino 4 hydroxydihydropteridine 6 methenyltransferase, EC 2.5.1.15
   ABEE + 2-Amino-4-hydroxy-6-hydroxymethyl-7-8-dihydropteridinediphosphate => PPi + H+ + Dihydropteroate  (cytosol_0)
   Genes: 369798.4.peg.1140

3. 2 amino 4 hydroxy 6 hydroxymethyl 7 8 dihydropteridine 4 aminobenzoate 2 amino 4 hydroxydihydropteridine 6 methenyltransferase, EC 2.5.1.15
   ABEE + 6-hydroxymethyl dihydropterin <=> H2O + Dihydropteroate  (cytosol_0)
   Genes: 369798.4.peg.1140

4. chorismate:L-glutamine aminotransferase, EC 2.6.1.85
   L-Glutamine + Chorismate <=> L-Glutamate + ADC  (cytosol_0)
   Genes: 369798.4.peg.3479 or 369798.4.peg.3478 or 369798.4.peg.3479 or 369798.4.peg.3478 or 369798.4.peg.3077

5. 4-amino-4-deoxychorismate pyruvate-lyase, EC 4.1.3.38
   ADC => Pyruvate + H+ + ABEE  (cytosol_0)
   Genes: 369798.4.peg.3479 or 369798.4.peg.3478 or 369798.4.peg.3479 or 369798.4.peg.3478

6. GTP 8 9 hydrolase, EC 3.5.4.16
   H2O + GTP => Formamidopyrimidine nucleoside triphosphate  (cytosol_0)
   Genes: 369798.4.peg.3178 or 369798.4.peg.774 or 369798.4.peg.3178 or 369798.4.peg.774 or 369798.4.peg.3178 or 369798.4.peg.774 or 369798.4.peg.3178 or 369798.4.peg.774

7. formamidopyrimidine nucleoside triphosphate amidohydrolase, EC 3.5.4.16
   H2O + Formamidopyrimidine nucleoside triphosphate <=> Formate + H+ + 2,5-Diaminopyrimidine nucleoside triphosphate  (cytosol_0)
   Genes: 369798.4.peg.3178 or 369798.4.peg.774 or 369798.4.peg.3178 or 369798.4.peg.774 or 369798.4.peg.3178 or 369798.4.peg.774 or 369798.4.peg.3178 or 369798.4.peg.774

8. 2 5 Diaminopyrimidine nucleoside triphosphate mutase, EC 3.5.4.16
   2,5-Diaminopyrimidine nucleoside triphosphate <=> 2,5-Diamino-6-(5'-triphosphoryl-3',4'-trihydroxy-2'-oxopentyl)- amino-4-oxopyrimidine  (cytosol_0)
   Genes: 369798.4.peg.3178 or 369798.4.peg.774 or 369798.4.peg.3178 or 369798.4.peg.774 or 369798.4.peg.3178 or 369798.4.peg.774 or 369798.4.peg.3178 or 369798.4.peg.774

9. 2 Amino 4 hydroxy 6 erythro 1 2 3 trihydroxypropyl dihydropteridine triphosphate hydrolase, EC 3.5.4.16
   2,5-Diamino-6-(5'-triphosphoryl-3',4'-trihydroxy-2'-oxopentyl)- amino-4-oxopyrimidine => H2O + 7,8-Dihydroneopterin 3'-triphosphate  (cytosol_0)
   Genes: 369798.4.peg.3178 or 369798.4.peg.774 or 369798.4.peg.3178 or 369798.4.peg.774 or 369798.4.peg.3178 or 369798.4.peg.774 or 369798.4.peg.3178 or 369798.4.peg.774

10. 2 Amino 4 hydroxy 6 erythro 1 2 3 trihydroxypropyl dihydropteridine triphosphate phosphohydrolase alkaline optimum, EC 3.1.3.1
   3 H2O + 7,8-Dihydroneopterin 3'-triphosphate => 3 Phosphate + 3 H+ + Dihydroneopterin  (cytosol_0)
   Genes: 369798.4.peg.3183 or 369798.4.peg.3183

Genes: 369798.4.peg.1140, 369798.4.peg.3178, 369798.4.peg.774, 369798.4.peg.3183, 369798.4.peg.3479, 369798.4.peg.3478, 369798.4.peg.3077

Subsystem: Folate biosynthesis